Pathway: Pentose and glucuronate interconversions - Peptoniphilus equinus
KEGG pathway pequ00040
Organism: Peptoniphilus equinus (Prokaryotes > Bacteria > other Bacillota > Peptoniphilus)
Genes are placed on KEGG's reference pathway by orthology. The organism may not use every step.
Class: Metabolism > Carbohydrate metabolism

Galacturonate degradation, bacteria, galacturonate => pyruvate + glyceraldehyde-3P (module M00631, complete in this genome):
1. D-Galacturonate <=> D-Tagaturonate (R01983, EC 5.3.1.12). Catalysed by glucuronate isomerase: uxaC (O6R05_02430).
2. D-Tagaturonate => D-Altronate. D-Altronate + NAD+ <=> D-Tagaturonate + NADH + H+ (R02555, EC 1.1.1.58). Catalysed by tagaturonate reductase: O6R05_02420.
3. D-Altronate => 2-Dehydro-3-deoxy-D-gluconate. D-Altronate <=> 2-Dehydro-3-deoxy-D-gluconate + H2O (R01540, EC 4.2.1.7). Catalysed by altronate hydrolase: O6R05_02425; altronate dehydratase small subunit: O6R05_07600; altronate dehydratase large subunit: O6R05_07605.
4. 2-Dehydro-3-deoxy-D-gluconate <=> 2-Dehydro-3-deoxy-6-phospho-D-gluconate. ATP + 2-Dehydro-3-deoxy-D-gluconate <=> ADP + 2-Dehydro-3-deoxy-6-phospho-D-gluconate (R01541, EC 2.7.1.45). Catalysed by 2-dehydro-3-deoxygluconokinase: O6R05_01225.
5. 2-Dehydro-3-deoxy-6-phospho-D-gluconate <=> Pyruvate + D-Glyceraldehyde 3-phosphate. 2-Dehydro-3-deoxy-6-phospho-D-gluconate <=> D-Glyceraldehyde 3-phosphate + Pyruvate (R05605, EC 4.1.2.14). Catalysed by 2-dehydro-3-deoxyphosphogluconate aldolase / (4S)-4-hydroxy-2-oxoglutarate aldolase: O6R05_01220.

Further reactions:
* D-Glucose 1-phosphate => UDP-glucose. UTP + D-Glucose 1-phosphate <=> Diphosphate + UDP-glucose (R00289, EC 2.7.7.9). Catalysed by UTP--glucose-1-phosphate uridylyltransferase: galU (O6R05_04510).
* D-Glucuronate <=> D-Fructuronate (R01482, EC 5.3.1.12). Catalysed by glucuronate isomerase: uxaC.
* 2-Dehydro-3-deoxy-D-xylonate <=> Pyruvate. 2-Dehydro-3-deoxy-D-xylonate <=> Pyruvate + Glycolaldehyde (R01782, EC 4.1.2.28). Catalysed by 2-dehydro-3-deoxy-D-pentonate aldolase: O6R05_07610.
* D-Ribulose 5-phosphate <=> D-Xylulose 5-phosphate (R01529, EC 5.1.3.1). Catalysed by ribulose-phosphate 3-epimerase: rpe (O6R05_04355).
* D-Ribulose 1-phosphate <=> Glycerone phosphate + Glycolaldehyde (R12696, EC 4.1.2.17). Catalysed by L-fuculose-phosphate aldolase: O6R05_06040.

Modules complete in this genome:
* Galacturonate degradation, bacteria, galacturonate => pyruvate + glyceraldehyde-3P (M00631)
